A KEGG organism pathway
Organism: Quercus lobata (valley oak) (Eukaryotes > Plants > Eudicots > Beech family)
Derived from the reference map by orthology, which does not show that the pathway is active here.
Only part of this genome's gene assignments is listed here.

## Reactions
- 2-Aminoethylphosphonate => CMP-2-aminoethylphosphonate. CTP + 2-Aminoethylphosphonate <=> Diphosphate + CMP-2-aminoethylphosphonate (R04247, EC 2.7.7.14). Catalysed by ethanolamine-phosphate cytidylyltransferase: 115952953, 115953536, 115968273.
- CMP-2-aminoethylphosphonate => Diacylglyceryl-2-aminoethylphosphonate. CMP-2-aminoethylphosphonate + 1,2-Diacyl-sn-glycerol <=> CMP + Diacylglyceryl-2-aminoethylphosphonate (R04920, EC 2.7.8.1). Catalysed by ethanolaminephosphotransferase: 115968900, 115981946.
- N-Trimethyl-2-aminoethylphosphonate => CMP-N-trimethyl-2-aminoethylphosphonate. CTP + N-Trimethyl-2-aminoethylphosphonate <=> Diphosphate + CMP-N-trimethyl-2-aminoethylphosphonate (R02590, EC 2.7.7.15). Catalysed by choline-phosphate cytidylyltransferase: 115968487, 115983887, 115985556.

The pathway described above: Phosphonate and phosphinate metabolism - Quercus lobata (valley oak)
KEGG pathway qlo00440
Class: Metabolism > Metabolism of other amino acids
